Organism: Tenacibaculum singaporense. Proteins placed by automatic annotation (unreviewed entries).

Member: 3-hydroxyacyl-CoA dehydrogenase (EC 1.1.1.35). Genes: D6T69_06110 (A0A3S8R5R6)
  a (3S)-3-hydroxyacyl-CoA + NAD(+) = a 3-oxoacyl-CoA + NADH + H(+) [RHEA:22432]

Pathway: fatty acid beta-oxidation (lipid metabolism) in Tenacibaculum singaporense.
